A KEGG organism pathway
Organism: Tunturiibacter psychrotolerans (Prokaryotes > Bacteria > Acidobacteriota > Tunturiibacter)
Genes are placed on KEGG's reference pathway by orthology. The organism may not use every step.
Only part of this genome's gene assignments is listed here.

Interactions and regulation (reference wiring, genes placed by orthology)
- Cobamide coenzyme binds meaB.

Genes
- meaB (RBB77_19580): GTPase [K07588; EC 3.6.5.-]

Name of this pathway: Cobalamin transport and metabolism - Tunturiibacter psychrotolerans
KEGG pathway tpsc04980
Class: Organismal Systems > Digestive system
